Propanoate degradation in Mycobacterium simulans

Class: Organic acid metabolism. Proteins placed by automatic annotation (unreviewed entries).

Member: aconitate hydratase (EC 4.2.1.3); 2-methylisocitrate dehydratase (EC 4.2.1.99). Genes: acn (MSIMFB_02374, A0A7Z7ILH6)
  citrate = D-threo-isocitrate [RHEA:10336]
  (2S,3R)-3-hydroxybutane-1,2,3-tricarboxylate = 2-methyl-cis-aconitate + H2O [RHEA:17941]
Member: methylisocitrate lyase (EC 4.1.3.30). Genes: prpB (MSIMFB_04133, A0A7Z7NBD0)
  (2S,3R)-3-hydroxybutane-1,2,3-tricarboxylate = pyruvate + succinate [RHEA:16809]
Member: 2-methylisocitrate dehydratase (EC 4.2.1.99). Genes: leuC (MSIMFB_01794, A0A7Z7ILC6)
  (2S,3R)-3-hydroxybutane-1,2,3-tricarboxylate = 2-methyl-cis-aconitate + H2O [RHEA:17941]
